Photosystem I in Pleurocapsa PCC 7327

Genome GCF_000317025.1 (Cyanobacteriota); 16 of 17 orthologous groups present.

- PsaA, Photosystem I reaction center subunit A1, PsaA (COG5701): PLE7327_RS08940 (WP_015143522.1, 787 aa), PLE7327_RS11930 (WP_015144082.1, 749 aa)
- PsaB, Photosystem I reaction center subunit A2, PsaB (COG5702): PLE7327_RS08935 (WP_015143521.1, 743 aa), PLE7327_RS11925 (WP_015144081.1, 742 aa)
- PsaC, Photosystem I reaction center iron-sulfur center subunit VII, PsaC (COG5703): PLE7327_RS18595 (WP_015145320.1, 81 aa)
- PsaD, Photosystem I reaction center subunit II, PsaD (COG5704): PLE7327_RS20815 (WP_015145740.1, 142 aa)
- PsaE, Photosystem I reaction center subunit IV, PsaE (COG5705): PLE7327_RS20985 (WP_015145772.1, 77 aa)
- PsaF, Photosystem I reaction center subunit III, PsaF (COG5706): PLE7327_RS02265 (WP_015142241.1, 166 aa), PLE7327_RS08920 (WP_015143518.1, 159 aa)
- PsaI, Photosystem I reaction center subunit VIII, PsaI (COG5707): PLE7327_RS11080 (WP_015143920.1, 38 aa), PLE7327_RS25225 (WP_015143519.1, 74 aa)
- PsaJ, Photosystem I reaction center subunit IX, PsaJ (COG5708): PLE7327_RS02260 (WP_015142240.1, 39 aa), PLE7327_RS08915 (WP_015143517.1, 46 aa)
- PsaK, Photosystem I reaction center subunit X, PsaK (COG5709): PLE7327_RS05040 (WP_015142784.1, 89 aa), PLE7327_RS07740 (WP_015143299.1, 91 aa)
- PsaL, Photosystem I reaction center subunit XI, PsaL (COG5710): PLE7327_RS08930 (WP_015143520.1, 189 aa), PLE7327_RS11085 (WP_015143921.1, 161 aa)
- PsaM, Photosystem I reaction center subunit XII, PsaM (COG5711): PLE7327_RS09990 (WP_015143714.1, 31 aa)
- Ycf4, Photosystem I assembly protein Ycf4 (COG5712): PLE7327_RS08580 (WP_015143451.1, 188 aa)
- Ycf3, Photosystem I assembly protein Ycf3, contains TPR repeats (COG5713): PLE7327_RS03355 (WP_015142452.1, 173 aa)
- Ycf37, Photosystem I assembly protein Ycf37, contains TPR repeats (COG5714): PLE7327_RS07305 (WP_015143215.1, 177 aa), PLE7327_RS08815 (WP_015143497.1, 381 aa), PLE7327_RS13410 (WP_015144350.1, 297 aa), PLE7327_RS14650 (WP_015144590.1, 1039 aa)
- Ycf33, Photosystem I auxiliary component Ycf33, involved in cyclic electron transport (COG5715): PLE7327_RS01430 (WP_015142075.1, 67 aa)
- LHCA5, Photosystem I light harvesting complex protein, LHCA5/LHCA6/HLI5/Ycf17 family (COG5743): PLE7327_RS06355 (WP_015143033.1, 70 aa), PLE7327_RS12685 (WP_015144227.1, 70 aa), PLE7327_RS14455 (WP_015144552.1, 47 aa), PLE7327_RS15850 (WP_015144816.1, 387 aa), PLE7327_RS16325 (WP_015144906.1, 50 aa), PLE7327_RS24695 (WP_041392689.1, 56 aa)
Not found in this genome: PsaX (COG5745)
